Organism: Mus musculus (translated from human by orthology)

Regulation collected from pathway and interaction resources:
1. Csnk2a1 (Casein kinase II subunit alpha) activates [this gene product] [HPRD, HPRD-phos, Kinexus, PhosphoPoint, PhosphoSite, SIGNOR, iPTMnet, phosphoELM; PMID 17287340, 18088087, 18212344, 18491316, 18669648, 18767875, 19415658, 19651622, 20068231, 20166139, 8288648, 12697755, 15302935, 17081983, 9405437]
2. Csnk2a2 (Casein kinase II subunit alpha') activates [this gene product] [HPRD, HPRD-phos, PhosphoPoint, PhosphoSite, SIGNOR, iPTMnet, phosphoELM; PMID 17287340, 18088087, 18212344, 18491316, 18669648, 18767875, 19415658, 19651622, 20068231, 20166139, 8288648, 15302935, 17081983]
3. Gsk3b (Glycogen synthase kinase-3 beta) activates [this gene product] [BEL-Large-Corpus, HINT, HPRD, HPRD-phos, PhosphoNetworks, PhosphoPoint, PhosphoSite, SIGNOR, iPTMnet, phosphoELM; PMID 12761178, 29568061, 11320080, 15302935, 12697755, 18062707, 22982244, 23506001, 9405437, 15212693]
4. Dab2 inhibits [this gene product] [ACSN, SPIKE; PMID 15518237, 17318175, 19561074, 19581931, 20460648, 21304492, 21498506]
5. Cdk5 (Cyclin-dependent kinase 5) acts on [this gene product] [HPRD, HPRD-phos, PhosphoNetworks, PhosphoPoint, PhosphoSite, SIGNOR, iPTMnet, phosphoELM; PMID 11320080, 12761178, 15302935]
6. Mark3 (MAP/microtubule affinity-regulating kinase 3) acts on [this gene product] [PhosphoSite, iPTMnet; PMID 25028520, 26590424]
7. Atm (Serine-protein kinase ATM) inhibits [this gene product] [Kinexus, PhosphoSite, SIGNOR, dbPTM, iPTMnet; PMID 18250156]
8. Lmtk2 (Serine/threonine-protein kinase LMTK2) acts on [this gene product] [HPRD, IntAct, Lit-BM-17, PhosphoPoint, SPIKE; PMID 12393858]
9. Nek2 (Serine/threonine-protein kinase Nek2) acts on [this gene product] [HPRD, PhosphoPoint; PMID 12221103]
10. Signalling regulators without a cited paper, each acts on [this gene product]: Cdk14 [PhosphoSite, iPTMnet]
11. Ar (Androgen receptor) regulates transcription of [this gene product] [HTRIdb; PMID 20610535]
12. Foxp3 (Forkhead box protein P3) regulates transcription of [this gene product] [HTRIdb; PMID 20554955]
13. Phosphorylation at Ser45 by Atm [KEA, PhosphoSite, SIGNOR, dbPTM; PMID 18250156]; Mylk3 [PhosphoSite]
14. Phosphorylation at Thr74 by Gsk3b [BEL-Large-Corpus, HPRD, KEA, PhosphoNetworks, PhosphoSite, SIGNOR, phosphoELM; PMID 11320080, 12761178, 15302935, 15212693]; Cdk5 [HPRD, KEA, PhosphoNetworks, PhosphoSite, SIGNOR, phosphoELM; PMID 11320080, 12761178, 15302935]
15. Phosphorylation at Ser88 by Csnk2a2 [HPRD, KEA, PhosphoSite, SIGNOR, phosphoELM; PMID 18491316, 18669648, 8288648, 15302935]; Csnk2a1 [HPRD, KEA, PhosphoSite, SIGNOR, phosphoELM; PMID 18491316, 18669648, 8288648, 15302935]; Cdk14 [PhosphoSite]
16. Phosphorylation at Ser122 by Csnk2a1 [HPRD, KEA, PhosphoSite, SIGNOR, phosphoELM; PMID 17287340, 18088087, 18212344, 18491316, 19415658, 19651622, 20068231, 20166139, 8288648, 12697755, 15302935, 17081983, 9405437]; Csnk2a2 [HPRD, KEA, PhosphoSite, SIGNOR, phosphoELM; PMID 17287340, 18088087, 18212344, 18491316, 19415658, 19651622, 20068231, 20166139, 8288648, 15302935, 17081983, 9405437]
17. Phosphorylation at Ser123 by Csnk2a2 [HPRD, KEA, PhosphoSite, SIGNOR, phosphoELM; PMID 17287340, 18088087, 18212344, 18491316, 18767875, 19415658, 19651622, 20068231, 20166139, 8288648, 15302935, 17081983, 9405437]; Csnk2a1 [HPRD, KEA, PhosphoSite, SIGNOR, phosphoELM; PMID 17287340, 18088087, 18212344, 18491316, 18767875, 19415658, 19651622, 20068231, 20166139, 8288648, 15302935, 17081983, 9405437]
18. Binding partners, no direction known: Ppp1cb [HINT, HuRI, IntAct, SPIKE; PMID 17353931, 27880917, 28330616, 25416956, 32296183, 17145710]; Ppp1cc [BioGRID, DIP, HINT, HPRD, IntAct, Lit-BM-17, SPIKE; PMID 8119416, 12761178, 21382349, 24366813, 26496610, 28330616, 33961781, 10807923, 26186194, 16189514]

Target: Ppp1r2
Identifier: Q9DCL8
Protein name: Protein phosphatase inhibitor 2